AGORA2 Veillonella parvula ACS 068 V Sch12: Nucleotide sugar metabolism
Organism: Veillonella parvula ACS 068 V Sch12
4 reactions and 4 genes.

1. GTP:alpha-D-glucose-1-phosphate guanylyltransferase (AGPGT)
   D-Glucose 1-phosphate + GTP + H+ → GDP-glucose + Diphosphate  (cytosol)
   Genes: HMPREF9323_RS08555 or kdsB [WP_004698512.1]

2. CDP-3,6-dideoxy-D-glucose 2-epimerase (DDOGE)
   CDP-3,6-dideoxy-D-glucose ⇌ CDP-3,6-dideoxy-D-mannose  (cytosol)
   Genes: HMPREF9323_RS03590

3. Glucose-1-Phosphate Thymidylyltransferase (G1PTT), EC 2.7.7.24
   dTTP + D-Glucose 1-phosphate + H+ → dTDP-glucose(2-) + Diphosphate  (cytosol)

4. DTDPglucose 4, 6-Dehydratase (TDPGDH), EC 4.2.1.46
   dTDP-glucose(2-) → dTDP-4-dehydro-6-deoxy-alpha-D-glucose(2-) + H2O  (cytosol)
   Genes: HMPREF9323_RS00910

Genes: HMPREF9323_RS08555, kdsB, HMPREF9323_RS03590, HMPREF9323_RS00910